Lanosterol biosynthesis in Trypanosoma brucei brucei TREU927

Class: Terpene metabolism. Proteins placed by automatic annotation (unreviewed entries).

Sub-pathway: lanosterol from farnesyl diphosphate
Step 2 of 3: squalene monooxygenase (EC 1.14.14.17). Genes: Tb11.02.0780 (Q386I4)
  squalene + reduced [NADPH--hemoprotein reductase] + O2 = (S)-2,3-epoxysqualene + oxidized [NADPH--hemoprotein reductase] + H2O + H(+) [RHEA:25282]
